Pathway: mRNA surveillance pathway - Lutra lutra (Eurasian river otter)
KEGG pathway llv03015
Organism: Lutra lutra (Eurasian river otter) (Eukaryotes > Animals > Mammals > Carnivora)
The steps and any description are KEGG's general ones. This genome's genes are matched to them by orthology.
Class: Genetic Information Processing > Translation

The mRNA surveillance pathway is a quality control mechanism that detects and degrades abnormal mRNAs. These pathways include nonsense-mediated mRNA decay (NMD), nonstop mRNA decay (NSD), and no-go decay (NGD). NMD is a mechanism that eliminates mRNAs containing premature translation-termination codons (PTCs). In vertebrates, PTCs trigger efficient NMD when located upstream of an exon junction complex (EJC). Upf3, together with Upf1 and Upf2, may signal the presence of the PTC to the 5'end of the transcript, resulting in decapping and rapid exonucleolytic digestion of the mRNA. In the NSD pathway, which targets mRNAs lacking termination codons, the ribosome is believed to translate through the 3' untranslated region and stall at the end of the poly(A) tail. NSD involves an eRF3-like protein, Ski7p, which is hypothesized to bind the empty A site of the ribosome and recruit the exosome to degrade the mRNA from the 3' end. NGD targets mRNAs with stalls in translation elongation for endonucleolytic cleavage in a process involving the Dom34 and Hbs1 proteins.

## Interactions and regulation (reference wiring, genes placed by orthology)
- NCBP1 binds NCBP2L/NCBP2 and UPF1.
- NUDT21/125097871 [NUDT21] binds CPSF7/CPSF6/125093361 [CPSF6_7].
- CLP1/125104653 [CLP1] binds PCF11.
- The complex of FIP1L1 + CPSF3 + CPSF2 + CPSF1 + CPSF4L/CPSF4 binds the complex of WDR33 + WDR82 + PPP1CA/PPP1CC/PPP1CB + SSU72/125092454 [SSU72]/125094166 [SSU72].
- NXF1 group (NXF1, NXF3, 125091464 [NXF], 125091713 [NXF], 125091714 [NXF], 125091715 [NXF]) binds NXT2/NXT1.
- SYMPK binds the complex of CSTF1 + CSTF2T/CSTF2 + CSTF3.
- MSI1/MSI2/DAZAP1 binds PABPC1L2B group (PABPC1L2B, PABPC4L, PABPC1, PABPC4, PABPC1L, 125091301 [PABPC], 125108426 [PABPC]).
- ETF1 binds the complex of UPF1 + UPF2 + UPF3B/UPF3A.
- The complex of UPF1 + UPF2 + UPF3B/UPF3A binds GSPT1/GSPT2.
- GSPT1/GSPT2 binds PABPC1L2B group.
- SMG1 binds PPP2CB group (PPP2CB, PPP2CA, PPP2R1B, PPP2R1A, PPP2R2D, PPP2R2A, PPP2R2C, PPP2R2B, PPP2R3B, PPP2R3A, PPP2R3C, PPP2R5B, PPP2R5A, PPP2R5D, PPP2R5E, PPP2R5C, 125080841 [PPP2C]) and SMG7.
- SMG1 activates UPF1 by phosphorylation and binding.
- SMG7 binds SMG5 and UPF1.
- SMG5 binds UPF1.
- PPP2CB group binds SMG5 and SMG6.
- SMG6 binds UPF1.
- HBS1L binds PELO.

## Genes
- RNMT (125081972): LOW QUALITY PROTEIN: mRNA cap guanine-N7 methyltransferase-like [K00565; EC 2.1.1.56]
- ETF1 (125100019): eukaryotic peptide chain release factor subunit 1 isoform X1 [K03265]
- GSPT1 (125090138): eukaryotic peptide chain release factor GTP-binding subunit ERF3A isoform X1 [K03267]
- GSPT2 (125092256): eukaryotic peptide chain release factor GTP-binding subunit ERF3B [K03267]
- PPP2R1B (125078654): LOW QUALITY PROTEIN: serine/threonine-protein phosphatase 2A 65 kDa regulatory subunit A beta isoform-like [K03456]
- PPP2R1A (125088881): serine/threonine-protein phosphatase 2A 65 kDa regulatory subunit A alpha isoform [K03456]
- PPP2R2D (125084629): serine/threonine-protein phosphatase 2A 55 kDa regulatory subunit B delta isoform isoform X1 [K04354]
- PPP2R2A (125092893): serine/threonine-protein phosphatase 2A 55 kDa regulatory subunit B alpha isoform isoform X1 [K04354]
- PPP2R2C (125093522): serine/threonine-protein phosphatase 2A 55 kDa regulatory subunit B gamma isoform isoform X1 [K04354]
- PPP2R2B (125100707): serine/threonine-protein phosphatase 2A 55 kDa regulatory subunit B beta isoform isoform X1 [K04354]
- 125080841: serine/threonine-protein phosphatase 2A catalytic subunit alpha isoform [K04382; EC 3.1.3.16]
- PPP2CB (125092347): serine/threonine-protein phosphatase 2A catalytic subunit beta isoform [K04382; EC 3.1.3.16]
- PPP2CA (125100552): serine/threonine-protein phosphatase 2A catalytic subunit alpha isoform [K04382; EC 3.1.3.16]
- SYMPK (125089141): symplekin isoform X1 [K06100]
- PPP1CA (125079640): serine/threonine-protein phosphatase PP1-alpha catalytic subunit [K06269; EC 3.1.3.16]
- PPP1CC (125082090): serine/threonine-protein phosphatase PP1-gamma catalytic subunit [K06269; EC 3.1.3.16]
- PPP1CB (125109268): serine/threonine-protein phosphatase PP1-beta catalytic subunit [K06269; EC 3.1.3.16]
- PELO (125099642): protein pelota homolog [K06965]
- SMG1 (125091183): LOW QUALITY PROTEIN: serine/threonine-protein kinase SMG1-like [K08873; EC 2.7.11.1]
- SMG6 (125087814): telomerase-binding protein EST1A isoform X1 [K11124; EC 3.1.-.-]
- SMG5 (125085847): nonsense-mediated mRNA decay factor SMG5 isoform X1 [K11125]
- PPP2R3B (125092240): serine/threonine-protein phosphatase 2A regulatory subunit B'' subunit beta-like isoform X1 [K11583]
- PPP2R3A (125104060): serine/threonine-protein phosphatase 2A regulatory subunit B'' subunit alpha isoform X1 [K11583]
- PPP2R3C (125104143): serine/threonine-protein phosphatase 2A regulatory subunit B'' subunit gamma [K11583]
- PPP2R5B (125078767): serine/threonine-protein phosphatase 2A 56 kDa regulatory subunit beta isoform [K11584]
- PPP2R5A (125086066): serine/threonine-protein phosphatase 2A 56 kDa regulatory subunit alpha isoform [K11584]
- PPP2R5D (125102373): serine/threonine-protein phosphatase 2A 56 kDa regulatory subunit delta isoform [K11584]
- PPP2R5E (125104126): serine/threonine-protein phosphatase 2A 56 kDa regulatory subunit epsilon isoform isoform X1 [K11584]
- PPP2R5C (125104827): serine/threonine-protein phosphatase 2A 56 kDa regulatory subunit gamma isoform isoform X1 [K11584]
- DDX39B (125102161): spliceosome RNA helicase DDX39B [K12812; EC 5.6.2.7]
- ACIN1 (125104869): apoptotic chromatin condensation inducer in the nucleus isoform X1 [K12875]
- RBM8A (125097116): RNA-binding protein 8A isoform X1 [K12876]
- MAGOH (125096965): protein mago nashi homolog [K12877]
- 125106858: protein mago nashi homolog [K12877]
- ALYREF (125087916): THO complex subunit 4 [K12881]
- NCBP1 (125083551): nuclear cap-binding protein subunit 1 isoform X1 [K12882]
- NCBP2L (125091647): nuclear cap-binding protein subunit 2-like [K12883]
- NCBP2 (125102591): nuclear cap-binding protein subunit 2 isoform X1 [K12883]
- EIF4A3 (125087521): LOW QUALITY PROTEIN: eukaryotic initiation factor 4A-III-like [K13025; EC 5.6.2.7]
- FUS (125090619): RNA-binding protein FUS [K13098]
- PNN (125105023): pinin [K13114]
- 125091301: polyadenylate-binding protein 4-like isoform X1 [K13126]
- PABPC1L2B (125091853): polyadenylate-binding protein 1-like 2 [K13126]
- PABPC4L (125093391): polyadenylate-binding protein 4-like [K13126]
- PABPC1 (125097707): polyadenylate-binding protein 1 [K13126]
- PABPC4 (125097981): polyadenylate-binding protein 4 isoform X1 [K13126]
- PABPC1L (125108356): polyadenylate-binding protein 1-like [K13126]
- 125108426: LOW QUALITY PROTEIN: polyadenylate-binding protein 1-like [K13126]
- SRRM1 (125097832): serine/arginine repetitive matrix protein 1 isoform X1 [K13171]
- 125098425: LOW QUALITY PROTEIN: serine/arginine repetitive matrix protein 1-like [K13171]
- RNGTT (125102458): mRNA-capping enzyme isoform X1 [K13917; EC 2.7.7.50, 3.6.1.74]
- NXF1 (125080103): nuclear RNA export factor 1 [K14284]
- 125091464: LOW QUALITY PROTEIN: nuclear RNA export factor 1-like [K14284]
- 125091713: nuclear RNA export factor 2-like [K14284]
- 125091714: nuclear RNA export factor 2-like [K14284]
- 125091715: nuclear RNA export factor 2-like [K14284]
- NXF3 (125092452): LOW QUALITY PROTEIN: nuclear RNA export factor 3-like [K14284]
- NXT2 (125092131): NTF2-related export protein 2 isoform X1 [K14285]
- NXT1 (125108611): NTF2-related export protein 1 [K14285]
- PYM1 (125106868): LOW QUALITY PROTEIN: partner of Y14 and mago-like [K14294]
- CASC3 (125087468): protein CASC3 [K14323]
- SAP18 (125096164): histone deacetylase complex subunit SAP18 isoform X1 [K14324]
- RNPS1 (125090392): LOW QUALITY PROTEIN: RNA-binding protein with serine-rich domain 1-like [K14325]
- UPF1 (125081913): regulator of nonsense transcripts 1 isoform X1 [K14326; EC 5.6.2.5, 5.6.2.3]
- UPF2 (125106598): regulator of nonsense transcripts 2 isoform X1 [K14327]
- UPF3B (125091360): regulator of nonsense transcripts 3B isoform X1 [K14328]
- UPF3A (125094879): regulator of nonsense transcripts 3A-like isoform X1 [K14328]
- PAPOLB (125090569): poly(A) polymerase beta [K14376; EC 2.7.7.19]
- PAPOLA (125105169): poly(A) polymerase alpha isoform X1 [K14376; EC 2.7.7.19]
- PAPOLG (125108910): poly(A) polymerase gamma [K14376; EC 2.7.7.19]
- PABPN1L (125089493): uncharacterized protein LOC125089493 [K14396]
- 125103913: polyadenylate-binding protein 2 isoform X1 [K14396]
- NUDT21 (125088709): cleavage and polyadenylation specificity factor subunit 5 [K14397]
- 125097871: cleavage and polyadenylation specificity factor subunit 5-like [K14397]
- CPSF7 (125080173): cleavage and polyadenylation specificity factor subunit 7 isoform X1 [K14398]
- 125093361: LOW QUALITY PROTEIN: cleavage and polyadenylation specificity factor subunit 6-like [K14398]
- CPSF6 (125106351): cleavage and polyadenylation specificity factor subunit 6 isoform X1 [K14398]
- CLP1 (125079936): polyribonucleotide 5'-hydroxyl-kinase Clp1 [K14399; EC 2.7.1.78]
- 125104653: LOW QUALITY PROTEIN: polyribonucleotide 5'-hydroxyl-kinase Clp1-like [K14399; EC 2.7.1.78]
- PCF11 (125079155): pre-mRNA cleavage complex 2 protein Pcf11 isoform X1 [K14400]
- CPSF1 (125097448): cleavage and polyadenylation specificity factor subunit 1 [K14401]
- CPSF2 (125104346): cleavage and polyadenylation specificity factor subunit 2 [K14402]
- CPSF3 (125108561): cleavage and polyadenylation specificity factor subunit 3 [K14403; EC 3.1.27.-]
- CPSF4L (125086824): putative cleavage and polyadenylation specificity factor subunit 4-like protein isoform X1 [K14404]
- CPSF4 (125090252): LOW QUALITY PROTEIN: cleavage and polyadenylation specificity factor subunit 4-like [K14404]
- FIP1L1 (125093727): pre-mRNA 3'-end-processing factor FIP1 isoform X1 [K14405]
- CSTF1 (125108522): cleavage stimulation factor subunit 1 [K14406]
- CSTF2T (125085297): cleavage stimulation factor subunit 2 tau variant [K14407]
- CSTF2 (125091851): cleavage stimulation factor subunit 2 isoform X1 [K14407]
- CSTF3 (125110298): cleavage stimulation factor subunit 3 [K14408]
- SMG7 (125086392): nonsense-mediated mRNA decay factor SMG7 isoform X1 [K14409]
- MSI1 (125082631): RNA-binding protein Musashi homolog 1 isoform X1 [K14411]
- MSI2 (125087120): RNA-binding protein Musashi homolog 2 isoform X1 [K14411]
- DAZAP1 (125089007): DAZ-associated protein 1 isoform X1 [K14411]
- HBS1L (125101856): HBS1-like protein isoform X1 [K14416]
- WDR82 (125079139): WD repeat-containing protein 82 [K14962]
- WDR33 (125096074): pre-mRNA 3' end processing protein WDR33 isoform X1 [K15542]
- 125092454: RNA polymerase II subunit A C-terminal domain phosphatase SSU72-like [K15544; EC 3.1.3.16]
- 125094166: RNA polymerase II subunit A C-terminal domain phosphatase SSU72-like [K15544; EC 3.1.3.16]
- SSU72 (125097033): RNA polymerase II subunit A C-terminal domain phosphatase SSU72 [K15544; EC 3.1.3.16]
- DDX19B (125089907): ATP-dependent RNA helicase DDX19B isoform X1 [K18655; EC 5.6.2.7]
- 125089909: ATP-dependent RNA helicase DDX19A [K18655; EC 5.6.2.7]
- GLE1 (125084103): mRNA export factor GLE1 [K18723]
- TARDBP (125097952): TAR DNA-binding protein 43 isoform X1 [K23600]
